Pentose phosphate pathway - Pleionea litopenaei
KEGG pathway plei00030
Organism: Pleionea litopenaei (Prokaryotes > Bacteria > other Gammaproteobacteria > Pleionea)
Projected from a reference pathway through KEGG orthologs, so not all of it need apply to this organism.
Class: Metabolism > Carbohydrate metabolism

The pentose phosphate pathway is a process of glucose turnover that produces NADPH as reducing equivalents and pentoses as essential parts of nucleotides. There are two different phases in the pathway. One is irreversible oxidative phase in which glucose-6P is converted to ribulose-5P by oxidative decarboxylation, and NADPH is generated. The other is reversible non-oxidative phase in which phosphorylated sugars are interconverted to generate xylulose-5P, ribulose-5P, and ribose-5P. Phosphoribosyl pyrophosphate (PRPP) formed from ribose-5P is an activated compound used in the biosynthesis of histidine and purine/pyrimidine nucleotides. This pathway map also shows the Entner-Doudoroff pathway where 6-P-gluconate is dehydrated and then cleaved into pyruvate and glyceraldehyde-3P.

[Pentose phosphate pathway (Pentose phosphate cycle) (module M00004, complete in this genome)]
(1) beta-D-Glucose 6-phosphate => D-Glucono-1,5-lactone 6-phosphate. beta-D-Glucose 6-phosphate + NADP+ <=> D-Glucono-1,5-lactone 6-phosphate + NADPH + H+ (R02736, EC 1.1.1.363, 1.1.1.49). Catalysed by glucose-6-phosphate 1-dehydrogenase: zwf (Q9312_18445). Alternatively: beta-D-Glucose 6-phosphate + NAD+ <=> D-Glucono-1,5-lactone 6-phosphate + NADH + H+ (R10907, EC 1.1.1.363). Catalysed by glucose-6-phosphate 1-dehydrogenase: zwf.
(2) D-Glucono-1,5-lactone 6-phosphate => 6-Phospho-D-gluconate. D-Glucono-1,5-lactone 6-phosphate + H2O <=> 6-Phospho-D-gluconate (R02035, EC 3.1.1.31). Catalysed by 6-phosphogluconolactonase: pgl (Q9312_18450).
(3) 6-Phospho-D-gluconate => D-Ribulose 5-phosphate. 6-Phospho-D-gluconate + NADP+ <=> D-Ribulose 5-phosphate + CO2 + NADPH + H+ (R01528, EC 1.1.1.44). Catalysed by 6-phosphogluconate dehydrogenase: gndA (Q9312_06920). Alternatively: 6-Phospho-D-gluconate + NAD+ <=> D-Ribulose 5-phosphate + CO2 + NADH + H+ (R10221, EC 1.1.1.343). Catalysed by 6-phosphogluconate dehydrogenase: gndA.
(4) D-Ribulose 5-phosphate <=> D-Xylulose 5-phosphate (R01529, EC 5.1.3.1). Catalysed by ribulose-phosphate 3-epimerase: rpe (Q9312_11520).
(5) From the product of step 3: D-Ribulose 5-phosphate <=> D-Ribose 5-phosphate. D-Ribose 5-phosphate <=> D-Ribulose 5-phosphate (R01056, EC 5.3.1.6). Catalysed by ribose 5-phosphate isomerase A: rpiA (Q9312_13380).
(6) D-Ribose 5-phosphate + D-Xylulose 5-phosphate <=> Sedoheptulose 7-phosphate + D-Glyceraldehyde 3-phosphate. Sedoheptulose 7-phosphate + D-Glyceraldehyde 3-phosphate <=> D-Ribose 5-phosphate + D-Xylulose 5-phosphate (R01641, EC 2.2.1.1). Catalysed by transketolase: tkt (Q9312_13155).
(7) Sedoheptulose 7-phosphate + D-Glyceraldehyde 3-phosphate <=> D-Erythrose 4-phosphate + D-Fructose 6-phosphate (R08575, EC 2.2.1.2). Catalysed by transaldolase: tal (Q9312_09910).
(8) D-Erythrose 4-phosphate + D-Xylulose 5-phosphate <=> D-Fructose 6-phosphate + D-Glyceraldehyde 3-phosphate. D-Fructose 6-phosphate + D-Glyceraldehyde 3-phosphate <=> D-Erythrose 4-phosphate + D-Xylulose 5-phosphate (R01067, EC 2.2.1.1). Catalysed by transketolase: tkt.
(9) D-Fructose 6-phosphate <=> alpha-D-Glucose 6-phosphate. alpha-D-Glucose 6-phosphate <=> D-Fructose 6-phosphate (R13199, EC 5.3.1.9). Catalysed by glucose-6-phosphate isomerase: pgi (Q9312_18835).
(10) alpha-D-Glucose 6-phosphate <=> beta-D-Glucose 6-phosphate (R02739, EC 5.3.1.9). Catalysed by glucose-6-phosphate isomerase: pgi.

[Entner-Doudoroff pathway, glucose-6P => glyceraldehyde-3P + pyruvate (module M00008, complete in this genome)]
(1) beta-D-Glucose 6-phosphate => D-Glucono-1,5-lactone 6-phosphate. Reaction R02736 (zwf), as in step 1 of module M00004.
(2) D-Glucono-1,5-lactone 6-phosphate => 6-Phospho-D-gluconate. Reaction R02035 (pgl), as in step 2 of module M00004.
(3) 6-Phospho-D-gluconate => 2-Dehydro-3-deoxy-6-phospho-D-gluconate. 6-Phospho-D-gluconate <=> 2-Dehydro-3-deoxy-6-phospho-D-gluconate + H2O (R02036, EC 4.2.1.12). Catalysed by phosphogluconate dehydratase: edd (Q9312_18455).
(4) 2-Dehydro-3-deoxy-6-phospho-D-gluconate <=> D-Glyceraldehyde 3-phosphate + Pyruvate (R05605, EC 4.1.2.14). Catalysed by 2-dehydro-3-deoxyphosphogluconate aldolase / (4S)-4-hydroxy-2-oxoglutarate aldolase: Q9312_18465.

[Formaldehyde assimilation, ribulose monophosphate pathway (module M00345, partly present)]
(1) D-Ribulose 5-phosphate + Formaldehyde <=> D-arabino-Hex-3-ulose 6-phosphate. Reaction R05338. No gene is listed for this step.
(2) D-arabino-Hex-3-ulose 6-phosphate <=> D-Fructose 6-phosphate. Reaction R05339. No gene is listed for this step.
(3) D-Fructose 6-phosphate => D-Fructose 1,6-bisphosphate. ATP + D-Fructose 6-phosphate <=> ADP + D-Fructose 1,6-bisphosphate (R00756, EC 2.7.1.11). Catalysed by ATP-dependent phosphofructokinase / diphosphate-dependent phosphofructokinase: Q9312_06885.
(4) D-Fructose 1,6-bisphosphate <=> D-Glyceraldehyde 3-phosphate. D-Fructose 1,6-bisphosphate <=> Glycerone phosphate + D-Glyceraldehyde 3-phosphate (R01068, EC 4.1.2.13). Catalysed by fructose-bisphosphate aldolase, class II: fba (Q9312_13170).

[Further reactions]
- D-Ribose 5-phosphate <=> 5-Phospho-alpha-D-ribose 1-diphosphate. ATP + D-Ribose 5-phosphate <=> AMP + 5-Phospho-alpha-D-ribose 1-diphosphate (R01049, EC 2.7.6.1). Catalysed by ribose-phosphate pyrophosphokinase: Q9312_17820.
- D-Fructose 6-phosphate <=> D-Fructose 1,6-bisphosphate. Diphosphate + D-Fructose 6-phosphate <=> Orthophosphate + D-Fructose 1,6-bisphosphate (R00764, EC 2.7.1.90). Catalysed by ATP-dependent phosphofructokinase / diphosphate-dependent phosphofructokinase: Q9312_06885.
- alpha-D-Glucose 6-phosphate <=> beta-D-Fructose 6-phosphate (R02740, EC 5.3.1.9). Catalysed by glucose-6-phosphate isomerase: pgi.
- D-Glycerate => 2-Phospho-D-glycerate. D-Glycerate + ATP <=> 2-Phospho-D-glycerate + ADP (R08572, EC 2.7.1.165). Catalysed by glycerate 2-kinase: Q9312_00745.
- alpha-D-Ribose 1-phosphate <=> D-Ribose 5-phosphate (R01057, EC 5.4.2.2). Catalysed by phosphomannomutase / phosphoglucomutase: Q9312_14790.

[Compounds on the reference map, across all species]
Pyruvate; D-Glucose; D-Fructose 6-phosphate; D-Ribose 5-phosphate; D-Glyceraldehyde 3-phosphate; 5-Phospho-alpha-D-ribose 1-diphosphate; D-Ribose; 3-Phospho-D-glycerate; D-Glucono-1,5-lactone; D-Ribulose 5-phosphate; 2-Dehydro-3-deoxy-D-gluconate; beta-D-Glucose; D-Xylulose 5-phosphate; D-Gluconic acid; D-Glycerate; D-Erythrose 4-phosphate; 6-Phospho-D-gluconate; D-Fructose 1,6-bisphosphate; D-Glyceraldehyde; alpha-D-Ribose 1-phosphate; 2-Phospho-D-glycerate; alpha-D-Glucose 6-phosphate; 2-Deoxy-D-ribose 1-phosphate; 2-Deoxy-D-ribose 5-phosphate; D-Ribose 1,5-bisphosphate; beta-D-Glucose 6-phosphate; D-Ribulose 1,5-bisphosphate; 6-Phospho-2-dehydro-D-gluconate; D-Glucono-1,5-lactone 6-phosphate; Deoxyribose; Sedoheptulose; 2-Amino-2-deoxy-D-gluconate; 2-Dehydro-3-deoxy-6-phospho-D-gluconate; Sedoheptulose 7-phosphate; D-arabino-Hex-3-ulose 6-phosphate; 2-Keto-D-gluconic acid; D-Glucosaminate-6-phosphate

[Modules complete in this genome]
- Pentose phosphate pathway (Pentose phosphate cycle) (M00004)
- PRPP biosynthesis, ribose-5P => PRPP (M00005)
- Pentose phosphate pathway, oxidative phase, glucose-6P => ribulose-5P (M00006)
- Pentose phosphate pathway, non-oxidative phase, fructose-6P => ribose-5P (M00007)
- Entner-Doudoroff pathway, glucose-6P => glyceraldehyde-3P + pyruvate (M00008)

[Related pathways]
- Glycolysis / Gluconeogenesis; Pentose and glucuronate interconversions; Galactose metabolism; Purine metabolism; Pyrimidine metabolism; Histidine metabolism; Glyoxylate and dicarboxylate metabolism; Vitamin B6 metabolism
